Glycine biosynthesis in Schleiferilactobacillus perolens DSM 12744

Class: Amino-acid biosynthesis. Proteins placed by automatic annotation (unreviewed entries).

Sub-pathway: glycine from L-serine
Step 1 of 1: glycine hydroxymethyltransferase (EC 2.1.2.1). Genes: glyA (FD09_GL001439, A0A0R1N1W9)
  (6R)-5,10-methylene-5,6,7,8-tetrahydrofolate + glycine + H2O = (6S)-5,6,7,8-tetrahydrofolate + L-serine [RHEA:15481]
